Pentose phosphate pathway in Arcicella aurantiaca

Class: Carbohydrate degradation. Proteins placed by automatic annotation (unreviewed entries).

Sub-pathway: D-glyceraldehyde 3-phosphate and beta-D-fructose 6-phosphate from D-ribose 5-phosphate and D-xylulose 5-phosphate (non-oxidative stage)
Step 2 of 3: transaldolase (EC 2.2.1.2). Genes: tal (LV89_02165, A0A316EAR5)
  D-sedoheptulose 7-phosphate + D-glyceraldehyde 3-phosphate = D-erythrose 4-phosphate + beta-D-fructose 6-phosphate [RHEA:17053]
